Glutathione metabolism in Flagellimonas zhangzhouensis

Class: Sulfur metabolism. Proteins placed by automatic annotation (unreviewed entries).

Member: gamma-glutamyltransferase (EC 2.3.2.2); glutathione gamma-glutamate hydrolase (EC 3.4.19.13). Genes: SAMN04487892_1391 (A0A1H2U0H9)
  an N-terminal (5-L-glutamyl)-[peptide] + an alpha-amino acid = 5-L-glutamyl amino acid + an N-terminal L-alpha-aminoacyl-[peptide] [RHEA:23904]
  an S-substituted glutathione + H2O = an S-substituted L-cysteinylglycine + L-glutamate [RHEA:59468]
  glutathione + H2O = L-cysteinylglycine + L-glutamate [RHEA:28807]
Member: glutathione gamma-glutamate hydrolase (EC 3.4.19.13); gamma-glutamyltransferase (EC 2.3.2.2). Genes: SAMN04487892_1035 (A0A1H2SC99)
  an S-substituted glutathione + H2O = an S-substituted L-cysteinylglycine + L-glutamate [RHEA:59468]
  glutathione + H2O = L-cysteinylglycine + L-glutamate [RHEA:28807]
  an N-terminal (5-L-glutamyl)-[peptide] + an alpha-amino acid = 5-L-glutamyl amino acid + an N-terminal L-alpha-aminoacyl-[peptide] [RHEA:23904]
